L-leucine biosynthesis in Mycena chlorophos

Class: Amino-acid biosynthesis. Proteins placed by automatic annotation (unreviewed entries).

Sub-pathway: L-leucine from 3-methyl-2-oxobutanoate
Step 2 of 4: 3-isopropylmalate dehydratase (EC 4.2.1.33). Genes: HMN09_00520000 (A0A8H6WEH9)
  (2R,3S)-3-isopropylmalate = (2S)-2-isopropylmalate [RHEA:32287]
Step 3 of 4: 3-isopropylmalate dehydrogenase (EC 1.1.1.85). Genes: HMN09_01282500 (A0A8H6VUY0)
  (2R,3S)-3-isopropylmalate + NAD(+) = 4-methyl-2-oxopentanoate + CO2 + NADH [RHEA:32271]
